# Cyanoamino acid metabolism - Psilocybe cubensis (magic mushroom)
KEGG pathway pcub00460
Organism: Psilocybe cubensis (magic mushroom) (Eukaryotes > Fungi > Basidiomycetes > Agaricomycetes)
Projected from a reference pathway through KEGG orthologs, so not all of it need apply to this organism.
Only part of this genome's gene assignments is listed here.
Class: Metabolism > Metabolism of other amino acids

Reactions:
  Formamide => Ammonia. Formamide + H2O <=> Formate + Ammonia (R00524, EC 3.5.1.49). Catalysed by formamidase: JR316_0006370.
  3-Cyano-L-alanine => gamma-Glutamyl-beta-cyanoalanine. 3-Cyano-L-alanine + L-Glutamate <=> gamma-Glutamyl-beta-cyanoalanine + H2O (R03970, EC 2.3.2.2). Catalysed by gamma-glutamyltranspeptidase / glutathione hydrolase: JR316_0000693; gamma-glutamyltranspeptidase / glutathione hydrolase / leukotriene-C4 hydrolase: JR316_0002278.
  3-Aminopropiononitrile => gamma-Glutamyl-beta-aminopropiononitrile. 3-Aminopropiononitrile + L-Glutamate <=> gamma-Glutamyl-beta-aminopropiononitrile + H2O (R03971, EC 2.3.2.2). Catalysed by gamma-glutamyltranspeptidase / glutathione hydrolase: JR316_0000693; gamma-glutamyltranspeptidase / glutathione hydrolase / leukotriene-C4 hydrolase: JR316_0002278.
  Dhurrin => (S)-4-Hydroxymandelonitrile. Dhurrin + H2O <=> (S)-4-Hydroxymandelonitrile + beta-D-Glucose (R10035, EC 3.2.1.21). Catalysed by beta-glucosidase: JR316_0003081, JR316_0009947, JR316_0009995, JR316_0012909; beta-glucosidase: JR316_0002907, JR316_0003270, JR316_0004618, JR316_0005437, JR316_0010704.
  Glycine <=> L-Serine. 5,10-Methylenetetrahydrofolate + Glycine + H2O <=> Tetrahydrofolate + L-Serine (R00945, EC 2.1.2.1). Catalysed by glycine hydroxymethyltransferase: JR316_0010226.
  Prunasin => Mandelonitrile. Prunasin + H2O <=> Mandelonitrile + D-Glucose (R02558, EC 3.2.1.21). Catalysed by beta-glucosidase: JR316_0003081, JR316_0009947, JR316_0009995, JR316_0012909; beta-glucosidase: JR316_0002907, JR316_0003270, JR316_0004618, JR316_0005437, JR316_0010704.
  Amygdalin => Prunasin. Prunasin + D-Glucose <=> Amygdalin + H2O (R02985, EC 3.2.1.21). Catalysed by beta-glucosidase: JR316_0003081, JR316_0009947, JR316_0009995, JR316_0012909; beta-glucosidase: JR316_0002907, JR316_0003270, JR316_0004618, JR316_0005437, JR316_0010704.
  Lotaustralin => (2R)-2-Hydroxy-2-methylbutanenitrile. Lotaustralin + H2O <=> (2R)-2-Hydroxy-2-methylbutanenitrile + beta-D-Glucose (R10039, EC 3.2.1.21). Catalysed by beta-glucosidase: JR316_0003081, JR316_0009947, JR316_0009995, JR316_0012909; beta-glucosidase: JR316_0002907, JR316_0003270, JR316_0004618, JR316_0005437, JR316_0010704.
  Linamarin => Acetone cyanohydrin. Linamarin + H2O <=> Acetone cyanohydrin + beta-D-Glucose (R10040, EC 3.2.1.21). Catalysed by beta-glucosidase: JR316_0003081, JR316_0009947, JR316_0009995, JR316_0012909; beta-glucosidase: JR316_0002907, JR316_0003270, JR316_0004618, JR316_0005437, JR316_0010704.
